23S rRNA modification in Enterococcus faecalis V583

Genome GCF_000007785.1 (Bacilli); 8 of 12 orthologous groups present.

- RlmH, 23S rRNA pseudoU1915 N3-methylase RlmH (COG1576; EC 2.1.1.177): EF_RS14345 (WP_002355021.1, 159 aa)
  pseudouridine(1915) in 23S rRNA + S-adenosyl-L-methionine = N(3)-methylpseudouridine(1915) in 23S rRNA + S-adenosyl-L-homocysteine + H(+)
- RlmK, 23S rRNA G2069 N7-methylase RlmK or C1962 C5-methylase RlmI (COG1092; EC 2.1.1.264): EF_RS06100 (WP_002379363.1, 390 aa)
  guanosine(2069) in 23S rRNA + S-adenosyl-L-methionine = N(2)-methylguanosine(2069) in 23S rRNA + S-adenosyl-L-homocysteine + H(+)
- RlmL, 23S rRNA G2445 N2-methylase RlmL (COG0116; EC 2.1.1.173): EF_RS05570 (WP_002357989.1, 387 aa)
  guanosine(2445) in 23S rRNA + S-adenosyl-L-methionine = N(2)-methylguanosine(2445) in 23S rRNA + S-adenosyl-L-homocysteine + H(+)
- RlmN, 23S rRNA A2503 and tRNA A37 adenine C2-methylase RlmN (COG0820; EC 2.1.1.192): EF_RS09785 (WP_002356987.1, 357 aa)
  (1) adenosine(2503) in 23S rRNA + 2 reduced [2Fe-2S]-[ferredoxin] + 2 S-adenosyl-L-methionine = 2-methyladenosine(2503) in 23S rRNA + 5'-deoxyadenosine + L-methionine + 2 oxidized [2Fe-2S]-[ferredoxin] + S-adenosyl-L-homocysteine. (2) adenosine(37) in tRNA + 2 reduced [2Fe-2S]-[ferredoxin] + 2 S-adenosyl-L-methionine = 2-methyladenosine(37) in tRNA + 5'-deoxyadenosine + L-methionine + 2 oxidized [2Fe-2S]-[ferredoxin] + S-adenosyl-L-homocysteine
- RlhA, 23S rRNA C2501 and tRNA U34 5'-hydroxylation protein RlhA/YrrN/YrrO (COG0826): EF_RS15485 (WP_002368523.1, 415 aa), EF_RS15490 (WP_002354722.1, 306 aa)
- RluA, 23S rRNA- or tRNA-specific pseudouridine synthase RluA (COG0564; EC 5.4.99.28;EC 5.4.99.29): EF_RS03265 (WP_002399762.1, 283 aa), EF_RS08280 (WP_002357408.1, 301 aa), EF_RS12655 (WP_002356487.1, 297 aa)
  uridine(32) in tRNA = pseudouridine(32) in tRNA; uridine(746) in 23S rRNA = pseudouridine(746) in 23S rRNA
- MrnC, 23S rRNA maturation mini-RNase III (COG1939; EC 3.1.26.-): EF_RS00210 (WP_002356056.1, 132 aa)
- YhaM, 23S rRNA maturation 3'-5' exoribonuclease YhaM (COG3481): EF_RS03290 (WP_002373338.1, 314 aa)
Not found in this genome: RlmE (COG0293), RlmF (COG3129), RlmJ (COG2961), RlmM (COG2933)
